FAD biosynthesis in Deinococcus gobiensis I-0

Class: Cofactor biosynthesis. Proteins placed by automatic annotation (unreviewed entries).

Sub-pathway: FAD from FMN
Step 1 of 1: FAD synthase (EC 2.7.7.2); riboflavin kinase (EC 2.7.1.26). Genes: DGo_CA1105 (H8GZR3)
  FMN + ATP + H(+) = FAD + diphosphate [RHEA:17237]
  riboflavin + ATP = FMN + ADP + H(+) [RHEA:14357]
